CTP biosynthesis via de novo pathway in Haloferax elongans ATCC BAA-1513

Class: Pyrimidine metabolism. Proteins placed by automatic annotation (unreviewed entries).

Sub-pathway: UDP from UMP (UMPK route)
Step 1 of 1: UMP kinase (EC 2.7.4.22). Genes: pyrH (C453_18125, M0H8S7)
  UMP + ATP = UDP + ADP [RHEA:24400]

Sub-pathway: CTP from UDP
Step 2 of 2: CTP synthase (glutamine hydrolyzing) (EC 6.3.4.2). Genes: pyrG (C453_14593, M0HEZ8)
  UTP + L-glutamine + ATP + H2O = CTP + L-glutamate + ADP + phosphate + 2 H(+) [RHEA:26426]
  L-glutamine + H2O = L-glutamate + NH4(+) [RHEA:15889]
  UTP + NH4(+) + ATP = CTP + ADP + phosphate + 2 H(+) [RHEA:16597]
